A KEGG organism pathway
Organism: Methylobacterium fujisawaense (Prokaryotes > Bacteria > Alphaproteobacteria > Methylobacterium)
The steps and any description are KEGG's general ones. This genome's genes are matched to them by orthology.
Only part of this genome's gene assignments is listed here.

[Reaction sequence 1 (genes listed for only part of it)]
1. L-Glutamate => L-Glutamyl 5-phosphate. ATP + L-Glutamate <=> ADP + L-Glutamyl 5-phosphate (R00239, EC 2.7.2.11). Catalysed by glutamate 5-kinase: proB (ABC766_10460).
2. L-Glutamyl 5-phosphate => L-Glutamate 5-semialdehyde. Reaction R03313.
3. L-Glutamate 5-semialdehyde <=> (S)-1-Pyrroline-5-carboxylate. L-Glutamate 5-semialdehyde <=> (S)-1-Pyrroline-5-carboxylate + H2O (R03314). Non-enzymatic.
4. (S)-1-Pyrroline-5-carboxylate <=> L-Proline. L-Proline + NADP+ <=> (S)-1-Pyrroline-5-carboxylate + NADPH + H+ (R01251, EC 1.5.1.2). Catalysed by pyrroline-5-carboxylate reductase: proC (ABC766_14155).

[Reaction sequence 2]
1. L-Proline => (S)-1-Pyrroline-5-carboxylate. L-Proline + Quinone <=> (S)-1-Pyrroline-5-carboxylate + Hydroquinone (R01253, EC 1.5.5.2). Catalysed by RHH-type transcriptional regulator, proline utilization regulon repressor / proline dehydrogenase / delta 1-pyrroline-5-carboxylate dehydrogenase: putA (ABC766_24225).
2. (S)-1-Pyrroline-5-carboxylate <=> L-Glutamate 5-semialdehyde. L-Glutamate 5-semialdehyde <=> (S)-1-Pyrroline-5-carboxylate + H2O (R03314). Non-enzymatic.
3. L-Glutamate 5-semialdehyde => L-Glutamate. L-Glutamate 5-semialdehyde + NADP+ + H2O <=> L-Glutamate + NADPH + H+ (R13148, EC 1.2.1.88). Catalysed by RHH-type transcriptional regulator, proline utilization regulon repressor / proline dehydrogenase / delta 1-pyrroline-5-carboxylate dehydrogenase: putA.

[Further reactions]
- (S)-1-Pyrroline-5-carboxylate <=> L-Proline. L-Proline + NAD+ <=> (S)-1-Pyrroline-5-carboxylate + NADH + H+ (R01248, EC 1.5.1.2). Catalysed by pyrroline-5-carboxylate reductase: proC.
- L-Arginine => L-Ornithine. L-Arginine + H2O <=> L-Ornithine + Urea (R00551, EC 3.5.3.1). Catalysed by arginase: rocF (ABC766_27030).
- Putrescine => N-Acetylputrescine. Acetyl-CoA + Putrescine <=> CoA + N-Acetylputrescine (R01154, EC 2.3.1.57). Catalysed by diamine N-acetyltransferase: speG (ABC766_28240).
- L-Glutamate 5-semialdehyde => L-Glutamate. L-Glutamate 5-semialdehyde + NAD+ + H2O <=> L-Glutamate + NADH + H+ (R00245, EC 1.2.1.88). Catalysed by RHH-type transcriptional regulator, proline utilization regulon repressor / proline dehydrogenase / delta 1-pyrroline-5-carboxylate dehydrogenase: putA.
- (S)-1-Pyrroline-5-carboxylate => L-Glutamate. (S)-1-Pyrroline-5-carboxylate + NAD+ + 2 H2O <=> L-Glutamate + NADH + H+ (R00707, EC 1.2.1.88). Catalysed by RHH-type transcriptional regulator, proline utilization regulon repressor / proline dehydrogenase / delta 1-pyrroline-5-carboxylate dehydrogenase: putA.
- L-1-Pyrroline-3-hydroxy-5-carboxylate => Hydroxyproline. Hydroxyproline + NAD+ <=> L-1-Pyrroline-3-hydroxy-5-carboxylate + NADH + H+ (R03291, EC 1.5.1.2). Catalysed by pyrroline-5-carboxylate reductase: proC.
- L-1-Pyrroline-3-hydroxy-5-carboxylate => Hydroxyproline. Hydroxyproline + NADP+ <=> L-1-Pyrroline-3-hydroxy-5-carboxylate + NADPH + H+ (R03293, EC 1.5.1.2). Catalysed by pyrroline-5-carboxylate reductase: proC.
- L-4-Hydroxyglutamate semialdehyde => L-erythro-4-Hydroxyglutamate. L-erythro-4-Hydroxyglutamate + NADH + H+ <=> L-4-Hydroxyglutamate semialdehyde + NAD+ + H2O (R05051, EC 1.2.1.88). Catalysed by RHH-type transcriptional regulator, proline utilization regulon repressor / proline dehydrogenase / delta 1-pyrroline-5-carboxylate dehydrogenase: putA.
- L-1-Pyrroline-3-hydroxy-5-carboxylate => L-erythro-4-Hydroxyglutamate. L-1-Pyrroline-3-hydroxy-5-carboxylate + NAD+ + 2 H2O <=> L-erythro-4-Hydroxyglutamate + NADH + H+ (R04444, EC 1.2.1.88). Catalysed by RHH-type transcriptional regulator, proline utilization regulon repressor / proline dehydrogenase / delta 1-pyrroline-5-carboxylate dehydrogenase: putA.
- L-1-Pyrroline-3-hydroxy-5-carboxylate => L-erythro-4-Hydroxyglutamate. L-1-Pyrroline-3-hydroxy-5-carboxylate + NADP+ + 2 H2O <=> L-erythro-4-Hydroxyglutamate + NADPH + H+ (R04445, EC 1.2.1.88). Catalysed by RHH-type transcriptional regulator, proline utilization regulon repressor / proline dehydrogenase / delta 1-pyrroline-5-carboxylate dehydrogenase: putA.

The pathway described above: Arginine and proline metabolism - Methylobacterium fujisawaense
KEGG pathway mfuj00330
Class: Metabolism > Amino acid metabolism

[Modules complete in this genome]
- Polyamine biosynthesis, arginine => ornithine => putrescine (M00134)
- Proline biosynthesis, glutamate => proline (M00015)
- Proline degradation, proline => glutamate (M00970)
